Betaine biosynthesis via choline pathway in Melanocharis versteri

Class: Amine and polyamine biosynthesis. Proteins placed by automatic annotation (unreviewed entries).

Sub-pathway: betaine aldehyde from choline (cytochrome c reductase route)
Step 1 of 1: choline dehydrogenase (EC 1.1.99.1). Genes: Chdh (MELVER_R07509, A0A7K7ZEV4)
  choline + A = betaine aldehyde + AH2 [RHEA:17433]
